MapMan bin: Carbohydrate metabolism > oxidative pentose phosphate pathway
Species: Physcomitrium patens
Database: MapMan bin assignment (MapMan store resource 542)
Identifier: 3.9
Parent bin: Carbohydrate metabolism
Child terms with annotated genes: Carbohydrate metabolism > oxidative pentose phosphate pathway > oxidative phase (16); Carbohydrate metabolism > oxidative pentose phosphate pathway > non-oxidative phase (8)

Carbohydrate metabolism > oxidative pentose phosphate pathway > oxidative phase (16):
pp3c10_3450v3.1, pp3c11_23190v3.1, pp3c12_10460v3.1, pp3c13_21630v3.1, pp3c14_13300v3.1, pp3c14_2990v3.1, pp3c15_23960v3.1, pp3c1_23260v3.1, pp3c20_10460v3.1, pp3c23_16910v3.1, pp3c24_17310v3.1, pp3c24_8780v3.1, pp3c2_37930v3.1, pp3c7_2490v3.1, pp3c9_24310v3.1, pp3s46_190v3.1

Carbohydrate metabolism > oxidative pentose phosphate pathway > non-oxidative phase (8):
pp3c16_10280v3.1, pp3c18_13640v3.1, pp3c10_10220v3.1, pp3c9_3690v3.1, pp3c26_4790v3.1, pp3c10_10680v3.1, pp3c5_21490v3.1, pp3c5_1370v3.1
